KBase model GCF_001477655.1: Reactions with no subsystem
Organism: Methanobrevibacter millerae
163 reactions and 67 genes.

1. FACOAL160(ISO) (rxn05250_c0), EC 6.2.1.3
   ATP + CoA + fa6 → PPi + AMP + fa6coa  (cytosol)
   Genes: SM9_RS03180 and SM9_RS04885

2. anteisoheptadecanoyl-lipoteichoic acid synthesis (n=24), linked, N-acetylglucosamine substituted (rxn10311_c0), EC 2.7.8.-
   24 UDP-N-acetylglucosamine + Anteisoheptadecanoyllipoteichoic acid (n=24), linked, unsubstituted ⇌ 24 UDP + Anteisoheptadecanoyllipoteichoic acid (n=24), linked, N-acetyl-D-glucosamine  (cytosol)
   Genes: SM9_RS04970

3. DNA replication (rxn13783_c0)
   → DNA replication  (cytosol)
   Genes: topA and SM9_RS04665 and SM9_RS08415 and dnaG and SM9_RS01605 and SM9_RS01590

4. GramNegativeBiomass auto biomass (bio1_biomass)
   35.5403 H2O + 40.1102 ATP + 0.00309647 NAD + 0.00309647 NADP + 0.00309647 CoA + 0.00309647 FAD + 0.00309647 Pyridoxal phosphate + 0.00309647 S-Adenosyl-L-methionine + 0.219088 L-Glutamate + 0.00309647 Heme + 0.00309647 Mn2+ + 0.50987 Glycine + 0.00309647 Zn2+ + 0.427934 L-Alanine + 0.135407 GTP + 0.285438 L-Lysine + 0.200831 L-Aspartate + 0.00309647 GSH + 0.00309647 Sulfate + 0.246697 L-Arginine + 0.0841036 CTP + 0.219088 L-Glutamine + 0.179456 L-Serine + 0.00309647 TPP + 0.00309647 Cu2+ + 0.127801 L-Methionine + 0.0908319 UTP + 0.00309647 Ca2+ + 0.0472019 L-Tryptophan + 0.154519 L-Phenylalanine + 0.120677 L-Tyrosine + 0.0761465 L-Cysteine + 0.00309647 Tetrahydrofolate + 0.00309647 Cl- + 0.375389 L-Leucine + 0.0218563 dATP + 0.00309647 Putrescine + 0.0792636 L-Histidine + 0.184355 L-Proline + 0.200831 L-Asparagine + 0.00309647 Co2+ + 0.352233 L-Valine + 0.211073 L-Threonine + 0.00309647 Calomide + 0.00309647 10-Formyltetrahydrofolate + 0.00309647 K+ + 0.00309647 Riboflavin + 0.0101911 dGTP + 0.00309647 Mg + 0.00309647 Spermidine + 0.241799 L-Isoleucine + 0.00309647 5-Methyltetrahydrofolate + 0.0101911 dCTP + 0.0218563 TTP + 0.00309647 Siroheme + 0.0250106 Bactoprenyl diphosphate + 0.00309647 Fe2+ + 0.00309647 fe3 + 0.00309647 ACP + 0.00309647 2-Demethylmenaquinone 8 + 0.0250106 core oligosaccharide lipid A + 0.00309647 Menaquinone 8 + 0.010648 phosphatidylethanolamine dioctadecanoyl + 0.010648 Phosphatidylglycerol dioctadecanoyl + 0.00309647 Ubiquinone-8 + 0.0250106 Peptidoglycan polymer (n subunits) + 0.010648 Diisoheptadecanoylphosphatidylethanolamine + 0.010648 Dianteisoheptadecanoylphosphatidylethanolamine + 0.010648 Diisoheptadecanoylphosphatidylglycerol + 0.010648 Dianteisoheptadecanoylphosphatidylglycerol + 0.010648 Stearoylcardiolipin (B. subtilis) + 0.010648 Isoheptadecanoylcardiolipin (B. subtilis) + 0.010648 Anteisoheptadecanoylcardiolipin (B. subtilis) + Protein biosynthesis + DNA replication + RNA transcription → 40 ADP + 39.9969 Phosphate + 0.484613 PPi + 40 H+ + 0.00309647 Dimethylbenzimidazole + 0.00309647 Cobinamide + Biomass + 0.00309647 apo-ACP + 0.0250106 Peptidoglycan polymer (n-1 subunits)  (cytosol)

5. Teichoic acid (glucose substituted) export (rxn10195_c0), EC 3.6.3.40
   Prenol-45n teichoic acid-glucose substituted + Peptidoglycan polymer (n-1 subunits) ⇌ H+ + Undecaprenylphosphate + glycerol teichoic acid (n=45), linked, glucose substituted  (cytosol)
   Genes: SM9_RS09845

6. Teichoic acid (unsubstituted) export (rxn10194_c0), EC 3.6.3.40
   Prenol-45n teichoic acid + Peptidoglycan polymer (n-1 subunits) ⇌ H+ + Undecaprenylphosphate + glycerol teichoic acid (n=45), linked, unsubstituted  (cytosol)
   Genes: SM9_RS09845

7. Teichoic acid (D-alanine substituted) export (rxn10196_c0), EC 3.6.3.40
   Prenol-45n teichoic acid-alanine substituted + Peptidoglycan polymer (n-1 subunits) ⇌ H+ + Undecaprenylphosphate + glycerol teichoic acid (n=45), linked, D-ala substituted  (cytosol)
   Genes: SM9_RS09845

8. Peptidoglycan subunit synthesis (rxn10199_c0)
   Undecaprenyl-diphospho-N-acetylmuramoyl--N-acetylglucosamine-L-ala-D-glu-meso-2-6-diaminopimeloyl-D-ala-D-ala + Peptidoglycan polymer (n-1 subunits) → Bactoprenyl diphosphate + Peptidoglycan polymer (n subunits)  (cytosol)

9. aminopeptidase (rxn12637_c0), EC 3.4.13.18
   H2O + gly-asp-L ⇌ Glycine + L-Aspartate  (cytosol)
   Genes: map or SM9_RS02675

10. Gly-Phe aminopeptidase (rxn12846_c0), EC 3.4.11.2
   H2O + Gly-Phe ⇌ Glycine + L-Phenylalanine  (cytosol)
   Genes: map or SM9_RS02675

11. aminopeptidase (rxn12641_c0), EC 3.4.13.18
   H2O + L-alanylglycine ⇌ Glycine + L-Alanine  (cytosol)
   Genes: map or SM9_RS02675

12. Gly-Try aminopeptidase (rxn12847_c0), EC 3.4.11.2
   H2O + Gly-Tyr ⇌ Glycine + L-Tyrosine  (cytosol)
   Genes: map or SM9_RS02675

13. aminopeptidase (rxn12646_c0), EC 3.4.13.18
   H2O + Gly-Gln ⇌ Glycine + L-Glutamine  (cytosol)
   Genes: map or SM9_RS02675

14. Gly-Cys aminopeptidase (rxn12844_c0), EC 3.4.11.2
   H2O + Gly-Cys ⇌ Glycine + L-Cysteine  (cytosol)
   Genes: map or SM9_RS02675

15. methionyl aminopeptidase (rxn12634_c0)
   H2O + gly-glu-L ⇌ L-Glutamate + Glycine  (cytosol)
   Genes: map or SM9_RS02675

16. methionyl aminopeptidase (rxn12640_c0)
   H2O + ala-L-glu-L ⇌ L-Glutamate + L-Alanine  (cytosol)
   Genes: map or SM9_RS02675

17. 4-Hydroxy-L-glutamate:2-oxoglutarate aminotransferase (rxn02339_c0), EC 2.6.1.23
   2-Oxoglutarate + 4-Hydroxy-L-glutamate ⇌ L-Glutamate + 4-Hydroxy-2-oxoglutarate  (cytosol)
   Genes: SM9_RS08355 and SM9_RS06645 and hisC and SM9_RS01795

18. methionyl aminopeptidase (rxn12644_c0)
   H2O + ala-L-Thr-L ⇌ L-Alanine + L-Threonine  (cytosol)
   Genes: map or SM9_RS02675

19. aminopeptidase (rxn12639_c0), EC 3.4.13.18
   H2O + Ala-Gln ⇌ L-Alanine + L-Glutamine  (cytosol)
   Genes: map or SM9_RS02675

20. aminopeptidase (rxn12633_c0), EC 3.4.13.18
   H2O + ala-L-asp-L ⇌ L-Alanine + L-Aspartate  (cytosol)
   Genes: map or SM9_RS02675

21. aminopeptidase (rxn12642_c0), EC 3.4.13.18
   H2O + Ala-His ⇌ L-Alanine + L-Histidine  (cytosol)
   Genes: map or SM9_RS02675

22. methionyl aminopeptidase (rxn12636_c0)
   H2O + H+ + met-L-ala-L ⇌ L-Alanine + L-Methionine  (cytosol)
   Genes: map or SM9_RS02675

23. aminopeptidase (rxn12635_c0), EC 3.4.13.18
   H2O + Gly-Met ⇌ Glycine + L-Methionine  (cytosol)
   Genes: map or SM9_RS02675

24. Gly-Leu aminopeptidase (rxn12845_c0), EC 3.4.11.2
   H2O + Gly-Leu ⇌ Glycine + L-Leucine  (cytosol)
   Genes: map or SM9_RS02675

25. methionyl aminopeptidase (rxn12645_c0)
   H2O + gly-asn-L ⇌ Glycine + L-Asparagine  (cytosol)
   Genes: map or SM9_RS02675

26. isohexadecanoyl-phosphatidate cytidylyltransferase (rxn10225_c0), EC 2.7.7.41
   CTP + 1,2-diisohexadecanoyl-sn-glycerol 3-phosphate ⇌ PPi + H+ + CDP-1,2-diisohexadecanoylglycerol  (cytosol)
   Genes: SM9_RS08700

27. isohexadecanoyl-CDPdiacylglycerol-serine O-phosphatidyltransferase (rxn10231_c0), EC 2.7.8.8
   L-Serine + CDP-1,2-diisohexadecanoylglycerol → CMP + 2 H+ + Diisohexadecanoylphosphatidylserine  (cytosol)
   Genes: SM9_RS05125

28. isohexadecanoyl-CDPdiacylglycerol:sn-glycerol-3-phosphate 3-phosphatidyltransferase (rxn10264_c0), EC 2.7.8.5
   Glycerol-3-phosphate + CDP-1,2-diisohexadecanoylglycerol ⇌ CMP + Diisohexadecanoylphosphatidylglycerophosphate  (cytosol)
   Genes: pgsA

29. TECA4S (rxn10197_c0)
   H2O + 30 UDP-glucose + 30 UDP-N-acetyl-D-galactosamine ⇌ 30 UDP + 30 H+ + 30 UMP + tcam  (cytosol)
   Genes: SM9_RS09815 and SM9_RS10475

30. 8-methyl-3-oxo-nonanoyl-ACP:NADP+ oxidoreductase (rxn05418_c0), EC 1.1.1.0
   NADPH + H+ + 8-methyl-3-oxo-nonanoyl-ACP ⇌ NADP + 8-methyl-3-hydroxy-nonanoyl-ACP  (cytosol)
   Genes: SM9_RS04395 and SM9_RS09310

31. 2-Acetolactate carboxy-lyase (rxn02113_c0), EC 4.1.1.5
   H+ + ALCTT → CO2 + ACTN  (cytosol)
   Genes: budA

32. NAD kinase (dTTP) (rxn10060_c0), EC 2.7.1.23
   NAD + TTP ⇌ NADP + H+ + dTDP  (cytosol)
   Genes: SM9_RS05145 and SM9_RS08970

33. palmitoyl-lipoteichoic acid synthesis (n=24), linked, N-acetylglucosamine substituted (rxn10307_c0), EC 2.7.8.-
   24 UDP-N-acetylglucosamine + Palmitoyllipoteichoic acid (n=24), linked, unsubstituted ⇌ 24 UDP + Palmitoyllipoteichoic acid (n=24), linked, N-acetyl-D-glucosamine  (cytosol)
   Genes: SM9_RS04970

34. methionyl aminopeptidase (rxn12638_c0)
   H2O + gly-pro-L → Glycine + L-Proline  (cytosol)
   Genes: map or SM9_RS02675

35. FACOAL150(anteiso) (rxn05248_c0), EC 6.2.1.3
   ATP + CoA + fa4 → PPi + AMP + fa4coa  (cytosol)
   Genes: SM9_RS03180 and SM9_RS04885

36. 3-Hydroxyoctodecanoyl-ACP:NADP+ oxidoreductase (rxn05461_c0), EC 1.1.1.0
   NADPH + H+ + 3-Oxooctodecanoyl-ACP ⇌ NADP + 3-Hydroxyoctodecanoyl-ACP  (cytosol)
   Genes: SM9_RS04395 and SM9_RS09310

37. isotetradecanoyl-phosphatidate cytidylyltransferase (rxn10222_c0), EC 2.7.7.41
   CTP + 1,2-diisotetradecanoyl-sn-glycerol 3-phosphate ⇌ PPi + H+ + CDP-1,2-diisotetradecanoylglycerol  (cytosol)
   Genes: SM9_RS08700

38. isotetradecanoyl-CDPdiacylglycerol-serine O-phosphatidyltransferase (rxn10228_c0), EC 2.7.8.8
   L-Serine + CDP-1,2-diisotetradecanoylglycerol → CMP + 2 H+ + Diisotetradecanoylphosphatidylserine  (cytosol)
   Genes: SM9_RS05125

39. isotetradecanoyl-CDPdiacylglycerol:sn-glycerol-3-phosphate 3-phosphatidyltransferase (rxn10261_c0), EC 2.7.8.5
   Glycerol-3-phosphate + CDP-1,2-diisotetradecanoylglycerol ⇌ CMP + Diisotetradecanoylphosphatidylglycerophosphate  (cytosol)
   Genes: pgsA

40. pyruvate ferredoxin oxidoreductase (rxn05938_c0), EC 1.2.7.1
   CO2 + Acetyl-CoA + H+ + Reducedferredoxin ⇌ CoA + Pyruvate + Oxidizedferredoxin  (cytosol)
   Genes: SM9_RS02005 or porB or porA or porD or SM9_RS01985

41. 2-Acetolactate pyruvate-lyase (carboxylating) (rxn02185_c0), EC 2.2.1.6
   TPP + ALCTT ⇌ Pyruvate + 2-Hydroxyethyl-ThPP  (cytosol)
   Genes: ilvN and SM9_RS00285

42. (S)-2-Aceto-2-hydroxybutanoate pyruvate-lyase (carboxylating) (rxn03194_c0), EC 2.2.1.6
   2-Oxobutyrate + 2-Hydroxyethyl-ThPP ⇌ TPP + 2-Aceto-2-hydroxybutanoate  (cytosol)
   Genes: ilvN and SM9_RS00285

43. anteisopentadecanoyl-lipoteichoic acid synthesis (n=24), linked, N-acetylglucosamine substituted (rxn10314_c0), EC 2.7.8.-
   24 UDP-N-acetylglucosamine + Anteisopentadecanoyllipoteichoic acid (n=24), linked, unsubstituted ⇌ 24 UDP + Anteisopentadecanoyllipoteichoic acid (n=24), linked, N-acetyl-D-glucosamine  (cytosol)
   Genes: SM9_RS04970

44. NCAIR synthetase and NCAIR mutase (rxn05229_c0)
   ATP + H2CO3 + AIR → ADP + Phosphate + H+ + 5'-Phosphoribosyl-4-carboxy-5-aminoimidazole  (cytosol)
   Genes: purE

45. 4-methyl-3-oxo-pentanoyl-ACP:NADP+ oxidoreductase (rxn05410_c0), EC 1.1.1.0
   NADPH + H+ + 4-methyl-3-oxo-pentanoyl-ACP ⇌ NADP + 4-methyl-3-hydroxy-pentanoyl-ACP  (cytosol)
   Genes: SM9_RS04395 and SM9_RS09310

46. 10-methyl-3-oxo-undecanoyl-ACP:NADP+ oxidoreductase (rxn05422_c0), EC 1.1.1.0
   NADPH + H+ + 10-methyl-3-oxo-undecanoyl-ACP ⇌ NADP + 10-methyl-3-hydroxy-undecanoyl-ACP  (cytosol)
   Genes: SM9_RS04395 and SM9_RS09310

47. 4-amino-5-hydroxymethyl-2-methylpyrimidine synthetase (rxn09997_c0)
   H2O + AIR ⇌ 0.5 O2 + Phosphate + H+ + Glycolaldehyde + Toxopyrimidine  (cytosol)
   Genes: thiC and thiC

48. Ethanolamine:oxygen oxidoreductase (deaminating) (rxn01072_c0), EC 1.4.3.8
   NH3 + H2O2 + Glycolaldehyde → H2O + O2 + Aminoethanol  (cytosol)

49. RNA transcription (rxn13784_c0)
   → RNA transcription  (cytosol)
   Genes: rnc and SM9_RS08425

50. aminopeptidase (rxn12643_c0), EC 3.4.13.18
   H2O + Ala-Leu → L-Alanine + L-Leucine  (cytosol)
   Genes: map or SM9_RS02675

51. FACOAL170(anteiso) (rxn05251_c0), EC 6.2.1.3
   ATP + CoA + fa12 → PPi + AMP + fa12coa  (cytosol)
   Genes: SM9_RS03180 and SM9_RS04885

52. anteisoheptadecanoyl-1-acylglycerol-3-phosphate O-acyltransferase (rxn10215_c0), EC 2.3.1.51
   fa12coa + 1-anteisoheptadecanoyl-sn-glycerol 3-phosphate → CoA + H+ + 1,2-dianteisoheptadecanoyl-sn-glycerol 3-phosphate  (cytosol)

53. anteisoheptadecanoyl-phosphatidate cytidylyltransferase (rxn10221_c0), EC 2.7.7.41
   CTP + 1,2-dianteisoheptadecanoyl-sn-glycerol 3-phosphate ⇌ PPi + H+ + CDP-1,2-dianteisoheptadecanoylglycerol  (cytosol)
   Genes: SM9_RS08700

54. anteisoheptadecanoyl-CDPdiacylglycerol-serine O-phosphatidyltransferase (rxn10227_c0), EC 2.7.8.8
   L-Serine + CDP-1,2-dianteisoheptadecanoylglycerol → CMP + 2 H+ + Dianteisoheptadecanoylphosphatidylserine  (cytosol)
   Genes: SM9_RS05125

55. anteisoheptadecanoyl-phosphatidylserine decarboxylase (rxn10233_c0), EC 4.1.1.65
   2 H+ + Dianteisoheptadecanoylphosphatidylserine → CO2 + Dianteisoheptadecanoylphosphatidylethanolamine  (cytosol)

56. anteisoheptadecanoyl-CDPdiacylglycerol:sn-glycerol-3-phosphate 3-phosphatidyltransferase (rxn10260_c0), EC 2.7.8.5
   Glycerol-3-phosphate + CDP-1,2-dianteisoheptadecanoylglycerol ⇌ CMP + Dianteisoheptadecanoylphosphatidylglycerophosphate  (cytosol)
   Genes: pgsA

57. anteisoheptadecanoyl-Phosphatidylglycerophosphate phosphohydrolase (rxn10266_c0), EC 3.1.3.27
   H2O + Dianteisoheptadecanoylphosphatidylglycerophosphate → Phosphate + H+ + Dianteisoheptadecanoylphosphatidylglycerol  (cytosol)

58. anteisoheptadecanoyl-cardiolipin synthase (rxn10338_c0)
   2 Dianteisoheptadecanoylphosphatidylglycerol → Glycerol + Anteisoheptadecanoylcardiolipin (B. subtilis)  (cytosol)

59. anteisoheptadecanoyl-glycerol-3-phosphate O-acyltransferase (rxn10206_c0), EC 2.3.1.15
   Glycerol-3-phosphate + fa12coa → CoA + 1-anteisoheptadecanoyl-sn-glycerol 3-phosphate  (cytosol)

60. Protein biosynthesis (rxn13782_c0)
   → Protein biosynthesis  (cytosol)
   Genes: SM9_RS02500 and gatC and SM9_RS07940 and aspS and SM9_RS03905 and SM9_RS04130 and hisS and SM9_RS00360 and gatA and argS and metG and ileS and pheT and serS and pheS and gatB and leuS and alaS and cysS

61. 14-methyl-3-oxo-pentadecanoyl-ACP:NADP+ oxidoreductase (rxn05430_c0), EC 1.1.1.0
   NADPH + H+ + 14-methyl-3-oxo-pentadecanoyl-ACP ⇌ NADP + 14-methyl-3-hydroxy-pentadecanoyl-ACP  (cytosol)
   Genes: SM9_RS04395 and SM9_RS09310

62. anteisopentadecanoyl-phosphatidate cytidylyltransferase (rxn10224_c0), EC 2.7.7.41
   CTP + 1,2-dianteisopentadecanoyl-sn-glycerol 3-phosphate ⇌ PPi + H+ + CDP-1,2-dianteisopentadecanoylglycerol  (cytosol)
   Genes: SM9_RS08700

63. anteisopentadecanoyl-CDPdiacylglycerol-serine O-phosphatidyltransferase (rxn10230_c0), EC 2.7.8.8
   L-Serine + CDP-1,2-dianteisopentadecanoylglycerol → CMP + 2 H+ + Dianteisopentadecanoylphosphatidylserine  (cytosol)
   Genes: SM9_RS05125

64. anteisopentadecanoyl-CDPdiacylglycerol:sn-glycerol-3-phosphate 3-phosphatidyltransferase (rxn10263_c0), EC 2.7.8.5
   Glycerol-3-phosphate + CDP-1,2-dianteisopentadecanoylglycerol ⇌ CMP + Dianteisopentadecanoylphosphatidylglycerophosphate  (cytosol)
   Genes: pgsA

65. 2-Acetolactate methylmutase (rxn02187_c0), EC 5.4.99.3
   ALCTT ⇌ 2-Oxo-3-hydroxyisovalerate  (cytosol)
   Genes: ilvC

66. isopentadecanoyl-lipoteichoic acid synthesis (n=24), linked, N-acetylglucosamine substituted (rxn10313_c0), EC 2.7.8.-
   24 UDP-N-acetylglucosamine + Isopentadecanoyllipoteichoic acid (n=24), linked, unsubstituted ⇌ 24 UDP + Isopentadecanoyllipoteichoic acid (n=24), linked, N-acetyl-D-glucosamine  (cytosol)
   Genes: SM9_RS04970

67. rxn04132 (rxn04132_c0)
   H2O + 5-Hydroxyisourate → CO2 + H+ + (R)-Allantoin  (cytosol)

68. isoheptadecanoyl-lipoteichoic acid synthesis (n=24), linked, N-acetylglucosamine substituted (rxn10310_c0), EC 2.7.8.-
   24 UDP-N-acetylglucosamine + Isoheptadecanoyllipoteichoic acid (n=24), linked, unsubstituted ⇌ 24 UDP + Isoheptadecanoyllipoteichoic acid (n=24), linked, N-acetyl-D-glucosamine  (cytosol)
   Genes: SM9_RS04970

69. FACOAL140(ISO) (rxn05247_c0), EC 6.2.1.3
   ATP + CoA + fa1 → PPi + AMP + fa1coa  (cytosol)
   Genes: SM9_RS03180 and SM9_RS04885

70. malonate carboxy-lyase (biotin-independent/biotin-dependent) (rxn12206_c0), EC 4.1.1.88, 4.1.1.89
   H+ + Malonate → CO2 + Acetate  (cytosol)
   Genes: SM9_RS07750

71. peptide-methionine:thioredoxin-disulfide S-oxidoreductase (rxn07438_c0), EC 1.8.4.12
   H2O + trdox + Peptide-L-methionine ⇌ trdrd + Peptide-L-methionine (R)-S-oxide  (cytosol)
   Genes: msrA

72. FACOAL170(ISO) (rxn05252_c0), EC 6.2.1.3
   ATP + CoA + fa11 → PPi + AMP + fa11coa  (cytosol)
   Genes: SM9_RS03180 and SM9_RS04885

73. isoheptadecanoyl-1-acylglycerol-3-phosphate O-acyltransferase (rxn10214_c0), EC 2.3.1.51
   fa11coa + 1-isoheptadecanoyl-sn-glycerol 3-phosphate → CoA + H+ + 1,2-diisoheptadecanoyl-sn-glycerol 3-phosphate  (cytosol)

74. isoheptadecanoyl-phosphatidate cytidylyltransferase (rxn10220_c0), EC 2.7.7.41
   CTP + 1,2-diisoheptadecanoyl-sn-glycerol 3-phosphate ⇌ PPi + H+ + CDP-1,2-diisoheptadecanoylglycerol  (cytosol)
   Genes: SM9_RS08700

75. isoheptadecanoyl-CDPdiacylglycerol-serine O-phosphatidyltransferase (rxn10226_c0), EC 2.7.8.8
   L-Serine + CDP-1,2-diisoheptadecanoylglycerol → CMP + 2 H+ + Diisoheptadecanoylphosphatidylserine  (cytosol)
   Genes: SM9_RS05125

76. isoheptadecanoyl-phosphatidylserine decarboxylase (rxn10232_c0), EC 4.1.1.65
   2 H+ + Diisoheptadecanoylphosphatidylserine → CO2 + Diisoheptadecanoylphosphatidylethanolamine  (cytosol)

77. isoheptadecanoyl-CDPdiacylglycerol:sn-glycerol-3-phosphate 3-phosphatidyltransferase (rxn10259_c0), EC 2.7.8.5
   Glycerol-3-phosphate + CDP-1,2-diisoheptadecanoylglycerol ⇌ CMP + Diisoheptadecanoylphosphatidylglycerophosphate  (cytosol)
   Genes: pgsA

78. isoheptadecanoyl-Phosphatidylglycerophosphate phosphohydrolase (rxn10265_c0), EC 3.1.3.27
   H2O + Diisoheptadecanoylphosphatidylglycerophosphate → Phosphate + H+ + Diisoheptadecanoylphosphatidylglycerol  (cytosol)

79. isoheptadecanoyl-cardiolipin synthase (rxn10337_c0)
   2 Diisoheptadecanoylphosphatidylglycerol → Glycerol + Isoheptadecanoylcardiolipin (B. subtilis)  (cytosol)

80. isoheptadecanoyl-glycerol-3-phosphate O-acyltransferase (rxn10205_c0), EC 2.3.1.15
   Glycerol-3-phosphate + fa11coa → CoA + 1-isoheptadecanoyl-sn-glycerol 3-phosphate  (cytosol)

81. stearoyl-lipoteichoic acid synthesis (n=24), linked, N-acetylglucosamine substituted (rxn10309_c0), EC 2.7.8.-
   24 UDP-N-acetylglucosamine + Stearoyllipoteichoic acid (n=24), linked, unsubstituted ⇌ 24 UDP + Stearoyllipoteichoic acid (n=24), linked, N-acetyl-D-glucosamine  (cytosol)
   Genes: SM9_RS04970

82. FACOAL150(ISO) (rxn05249_c0), EC 6.2.1.3
   ATP + CoA + fa3 → PPi + AMP + fa3coa  (cytosol)
   Genes: SM9_RS03180 and SM9_RS04885

83. isopentadecanoyl-phosphatidate cytidylyltransferase (rxn10223_c0), EC 2.7.7.41
   CTP + 1,2-diisopentadecanoyl-sn-glycerol 3-phosphate ⇌ PPi + H+ + CDP-1,2-diisopentadecanoylglycerol  (cytosol)
   Genes: SM9_RS08700

84. isopentadecanoyl-CDPdiacylglycerol:sn-glycerol-3-phosphate 3-phosphatidyltransferase (rxn10262_c0), EC 2.7.8.5
   Glycerol-3-phosphate + CDP-1,2-diisopentadecanoylglycerol ⇌ CMP + Diisopentadecanoylphosphatidylglycerophosphate  (cytosol)
   Genes: pgsA

85. isopentadecanoyl-CDPdiacylglycerol-serine O-phosphatidyltransferase (rxn10229_c0), EC 2.7.8.8
   L-Serine + CDP-1,2-diisopentadecanoylglycerol → CMP + 2 H+ + Diisopentadecanoylphosphatidylserine  (cytosol)
   Genes: SM9_RS05125

86. Dihydrolipoamide:NAD+ oxidoreductase (rxn01241_c0), EC 1.8.1.4
   NAD + Dihydrolipoamide ⇌ NADH + H+ + Lipoamide  (cytosol)
   Genes: SM9_RS01635

87. isohexadecanoyl-lipoteichoic acid synthesis (n=24), linked, N-acetylglucosamine substituted (rxn10315_c0), EC 2.7.8.-
   24 UDP-N-acetylglucosamine + Isohexadecanoyllipoteichoic acid (n=24), linked, unsubstituted ⇌ 24 UDP + Isohexadecanoyllipoteichoic acid (n=24), linked, N-acetyl-D-glucosamine  (cytosol)
   Genes: SM9_RS04970

88. Formylmethanofuran:(NAD) oxidoreductase (rxn11938_c0), EC 1.2.99.5
   H2O + NAD + Formylmethanofuran → NADH + CO2 + Methanofuran  (cytosol)
   Genes: SM9_RS10745 or (SM9_RS10760 and SM9_RS10750) or SM9_RS10755

89. 6-methyl-3-oxo-heptanoyl-ACP:NADP+ oxidoreductase (rxn05414_c0), EC 1.1.1.0
   NADPH + H+ + 6-methyl-3-oxo-heptanoyl-ACP ⇌ NADP + 6-methyl-3-hydroxy-heptanoyl-ACP  (cytosol)
   Genes: SM9_RS04395 and SM9_RS09310

90. rxn04133 (rxn04133_c0)
   H2O + 5-Hydroxyisourate → CO2 + H+ + Allantoin  (cytosol)

91. Acetamide amidohydrolase (rxn00231_c0), EC 3.5.1.4
   H2O + Acetamide → NH3 + Acetate  (cytosol)
   Genes: SM9_RS02560

92. myristoyl-lipoteichoic acid synthesis (n=24), linked, N-acetylglucosamine substituted (rxn10308_c0), EC 2.7.8.-
   24 UDP-N-acetylglucosamine + Myristoyllipoteichoic acid (n=24), linked, unsubstituted ⇌ 24 UDP + Myristoyllipoteichoic acid (n=24), linked, N-acetyl-D-glucosamine  (cytosol)
   Genes: SM9_RS04970

93. 12-methyl-3-oxo-tridecanoyl-ACP:NADP+ oxidoreductase (rxn05426_c0), EC 1.1.1.0
   NADPH + H+ + 12-methyl-3-oxo-tridecanoyl-ACP ⇌ NADP + 12-methyl-3-hydroxy-tridecanoyl-ACP  (cytosol)
   Genes: SM9_RS04395 and SM9_RS09310

94. isotetradecanoyl-lipoteichoic acid synthesis (n=24), linked, N-acetylglucosamine substituted (rxn10312_c0), EC 2.7.8.-
   24 UDP-N-acetylglucosamine + Isotetradecanoyllipoteichoic acid (n=24), linked, unsubstituted ⇌ 24 UDP + Isotetradecanoyllipoteichoic acid (n=24), linked, N-acetyl-D-glucosamine  (cytosol)
   Genes: SM9_RS04970

95. inositol catabolic reactions (lumped) (rxn05743_c0)
   ATP + 2-Inosose → ADP + 2 H+ + Glycerone-phosphate + 3-Oxopropanoate  (cytosol)

96. Glycerone phosphate phosphohydrolase (alkaline optimum) (rxn00743_c0), EC 3.1.3.1, 3.1.3.2
   H2O + Glycerone-phosphate → Phosphate + Glycerone  (cytosol)
   Genes: SM9_RS06635

97. 5-methyltetrahydrofolate:ferredoxin oxidoreductase (rxn05942_c0), EC 1.5.7.1
   2 H+ + 5-10-Methylenetetrahydrofolate + Reducedferredoxin → 5-Methyltetrahydrofolate + Oxidizedferredoxin  (cytosol)

98. (3R)-3-Hydroxypalmitoyl-[acyl-carrier-protein] hydro-lyase (rxn13846_c0)
   H2O + Tetradecenoyl-ACP → HMA  (cytosol)

99. 2-dehydropantoate formaldehyde-lyase (3-methyl-2-oxobutanoate-forming) (rxn00905_c0), EC 2.1.2.11, 4.1.2.12
   Formaldehyde + 3-Methyl-2-oxobutanoate → 2-Dehydropantoate  (cytosol)

100. 4-hydroxy-benzyl-alcohol dehydrogenase (rxn12239_c0)
   NAD + 4-Hydroxy-benzylalcohol → NADH + H+ + p-Hydroxybenzaldehyde  (cytosol)

101. stearoyl-cardiolipin synthase (rxn10336_c0)
   2 Phosphatidylglycerol dioctadecanoyl → Glycerol + Stearoylcardiolipin (B. subtilis)  (cytosol)

102. 2-octaprenyl-6-methoxyphenol hydroxylase (rxn12224_c0)
   O2 + 2-Octaprenyl-6-methoxyphenol → H2O + 2-Octaprenyl-6-methoxy-1,4-benzoquinone  (cytosol)

103. rxn12008 (rxn12008_c0), EC 2.5.1.-
   Isopentenyldiphosphate + all-trans-Heptaprenyl diphosphate → PPi + H+ + Farnesylfarnesylgeraniol  (cytosol)

104. coproporphyrinogen oxidase (rxn12220_c0)
   2 O2 + 2 H+ + CoproporphyrinogenIII → 2 CO2 + 2 H2O2 + ProtoporphyrinogenIX  (cytosol)

105. Uridine triphosphate:AMP phosphotransferase (rxn00118_c0), EC 2.7.4.10
   AMP + UTP + H+ → ADP + UDP  (cytosol)

106. menaquinone biosynthesis protein-related (rxn04675_c0), EC 2.5.1.64, 4.1.1.71, 4.1.3.-
   2-Oxoglutarate + H+ + Isochorismate → CO2 + Pyruvate + SHCHC  (cytosol)

107. D-glucose-6-phosphate aldose-ketose-isomerase (rxn00558_c0), EC 5.3.1.9
   D-glucose-6-phosphate → D-fructose-6-phosphate  (cytosol)

108. Methyltransferase (rxn11944_c0), EC 2.1.1.-
   S-Adenosyl-L-methionine + Tetrahydropteroyltri-L-glutamate → S-Adenosyl-homocysteine + H+ + 5-Methyltetrahydropteroyltri-L-glutamate  (cytosol)
   Genes: SM9_RS04755

109. rxn12060 (rxn12060_c0)
   2 S-Adenosyl-homocysteine + 2 H+ + Theophylline → 2 S-Adenosyl-L-methionine + XAN  (cytosol)

110. Spermidine synthase (rxn13085_c0)
   S-Adenosyl-L-methionine + Putrescine → CO2 + 5-Methylthioadenosine + Spermidine  (cytosol)

111. S-Adenosyl-L-methionine hydrolase (rxn00125_c0), EC 3.3.1.2
   H+ + 5-Methylthioadenosine + L-Homoserine → H2O + S-Adenosyl-L-methionine  (cytosol)

112. 13-methyl-3-oxo-tetra-decanoyl-ACP:NADP+ oxidoreductase (rxn05401_c0), EC 1.1.1.0
   NADPH + H+ + 13-methyl-3-oxo-tetra-decanoyl-ACP ⇌ NADP + 13-methyl-3-hydroxy-tetra-decanoyl-ACP  (cytosol)
   Genes: SM9_RS04395 and SM9_RS09310

113. 13-methyl-3-hydroxy-tetra-decanoyl-ACP hydro-lyase (rxn05402_c0), EC 4.2.1.0
   13-methyl-3-hydroxy-tetra-decanoyl-ACP → H2O + 13-methyl-trans-tetra-dec-2-enoyl-ACP  (cytosol)

114. 13-methyl-trans-tetra-dec-2-enoyl-ACP:NAD+ oxidoreductase (A-specific) (rxn05443_c0), EC 1.3.1.0
   NADH + H+ + 13-methyl-trans-tetra-dec-2-enoyl-ACP → NAD + 13-methyl-tetra-decanoyl-ACP  (cytosol)

115. 13-methyl-tetra-decanoyl-ACP:malonyl-[acyl-carrier-protein] C-acyltransferase (decarboxylating) (rxn05404_c0), EC 2.3.1.0
   Malonyl-acyl-carrierprotein- + 13-methyl-tetra-decanoyl-ACP → CO2 + ACP + 15-methyl-3-oxo-hexa-decanoyl-ACP  (cytosol)

116. 3-methylbutanoyl-CoA:[acyl-carrier-protein] transferase (rxn05383_c0), EC 2.3.1.0
   Isovaleryl-CoA + ACP → CoA + H+ + isovaleryl-ACP  (cytosol)

117. 3-methylbutanoyl-ACP:malonyl-[acyl-carrier-protein] C-acyltransferase (decarboxylating) (rxn05384_c0), EC 2.3.1.0
   Malonyl-acyl-carrierprotein- + isovaleryl-ACP → CO2 + ACP + 5-methyl-3-oxo-hexanoyl-ACP  (cytosol)

118. 2-methylbutanoyl-CoA:[acyl-carrier-protein] transferase (rxn05358_c0), EC 2.3.1.0
   2-Methylbutyryl-CoA + ACP → CoA + H+ + 2-methylbutyryl-ACP  (cytosol)

119. 4-methyl-3-oxo-hexanoyl-ACP:malonyl-[acyl-carrier-protein] C-acyltransferase (decarboxylating) (rxn05359_c0), EC 2.3.1.0
   Malonyl-acyl-carrierprotein- + 2-methylbutyryl-ACP → CO2 + ACP + 4-methyl-3-oxo-hexanoyl-ACP  (cytosol)

120. 4-methyl-3-oxo-hexanoyl-ACP:NADP+ oxidoreductase (rxn05360_c0), EC 1.1.1.0
   NADPH + H+ + 4-methyl-3-oxo-hexanoyl-ACP ⇌ NADP + 4-methyl-3-hydroxy-hexanoyl-ACP  (cytosol)
   Genes: SM9_RS04395 and SM9_RS09310

121. 4-methyl-3-hydroxy-hexanoyl-ACP hydro-lyase (rxn05361_c0), EC 4.2.1.0
   4-methyl-3-hydroxy-hexanoyl-ACP → H2O + 4-methyl-trans-hex-2-enoyl-ACP  (cytosol)

122. 4-methyl-trans-hex-2-enoyl-ACP:NAD+ oxidoreductase (A-specific) (rxn05433_c0), EC 1.3.1.0
   NADH + H+ + 4-methyl-trans-hex-2-enoyl-ACP → NAD + 4-methyl-hexanoyl-ACP  (cytosol)

123. 4-methyl-hexanoyl-ACP:malonyl-[acyl-carrier-protein] C-acyltransferase (decarboxylating) (rxn05363_c0), EC 2.3.1.0
   Malonyl-acyl-carrierprotein- + 4-methyl-hexanoyl-ACP → CO2 + ACP + 6-methyl-3-oxo-octanoyl-ACP  (cytosol)

124. 6-methyl-3-oxo-octanoyl-ACP:NADP+ oxidoreductase (rxn05364_c0), EC 1.1.1.0
   NADPH + H+ + 6-methyl-3-oxo-octanoyl-ACP ⇌ NADP + 6-methyl-3-hydroxy-octanoyl-ACP  (cytosol)
   Genes: SM9_RS04395 and SM9_RS09310

125. 6-methyl-3-hydroxy-octanoyl-ACP hydro-lyase (rxn05365_c0), EC 4.2.1.0
   6-methyl-3-hydroxy-octanoyl-ACP → H2O + 6-methyl-trans-oct-2-enoyl-ACP  (cytosol)

126. 6-methyl-trans-oct-2-enoyl-ACP:NAD+ oxidoreductase (A-specific) (rxn05434_c0), EC 1.3.1.0
   NADH + H+ + 6-methyl-trans-oct-2-enoyl-ACP → NAD + 6-methyl-octanoyl-ACP  (cytosol)

127. 6-methyl-octanoyl-ACP:malonyl-[acyl-carrier-protein] C-acyltransferase (decarboxylating) (rxn05367_c0), EC 2.3.1.0
   Malonyl-acyl-carrierprotein- + 6-methyl-octanoyl-ACP → CO2 + ACP + 8-methyl-3-oxo-decanoyl-ACP  (cytosol)

128. 8-methyl-3-oxo-decanoyl-ACP:NADP+ oxidoreductase (rxn05368_c0), EC 1.1.1.0
   NADPH + H+ + 8-methyl-3-oxo-decanoyl-ACP ⇌ NADP + 8-methyl-3-hydroxy-decanoyl-ACP  (cytosol)
   Genes: SM9_RS04395 and SM9_RS09310

129. 8-methyl-3-hydroxy-decanoyl-ACP hydro-lyase (rxn05369_c0), EC 4.2.1.0
   8-methyl-3-hydroxy-decanoyl-ACP → H2O + 8-methyl-trans-dec-2-enoyl-ACP  (cytosol)

130. 8-methyl-trans-dec-2-enoyl-ACP:NAD+ oxidoreductase (A-specific) (rxn05435_c0), EC 1.3.1.0
   NADH + H+ + 8-methyl-trans-dec-2-enoyl-ACP → NAD + 8-methyl-decanoyl-ACP  (cytosol)

131. 8-methyl-decanoyl-ACP:malonyl-[acyl-carrier-protein] C-acyltransferase (decarboxylating) (rxn05371_c0), EC 2.3.1.0
   Malonyl-acyl-carrierprotein- + 8-methyl-decanoyl-ACP → CO2 + ACP + 10-methyl-3-oxo-dodecanoyl-ACP  (cytosol)

132. 10-methyl-3-oxo-dodecanoyl-ACP:NADP+ oxidoreductase (rxn05372_c0), EC 1.1.1.0
   NADPH + H+ + 10-methyl-3-oxo-dodecanoyl-ACP ⇌ NADP + 10-methyl-3-hydroxy-dodecanoyl-ACP  (cytosol)
   Genes: SM9_RS04395 and SM9_RS09310

133. 10-methyl-3-hydroxy-dodecanoyl-ACP hydro-lyase (rxn05373_c0), EC 4.2.1.0
   10-methyl-3-hydroxy-dodecanoyl-ACP → H2O + 10-methyl-trans-dodec-2-enoyl-ACP  (cytosol)

134. 10-methyl-trans-dodec-2-enoyl-ACP:NAD+ oxidoreductase (A-specific) (rxn05436_c0), EC 1.3.1.0
   NADH + H+ + 10-methyl-trans-dodec-2-enoyl-ACP → NAD + 10-methyl-dodecanoyl-ACP  (cytosol)

135. 10-methyl-dodecanoyl-ACP:malonyl-[acyl-carrier-protein] C-acyltransferase (decarboxylating) (rxn05375_c0), EC 2.3.1.0
   Malonyl-acyl-carrierprotein- + 10-methyl-dodecanoyl-ACP → CO2 + ACP + 12-methyl-3-oxo-tetra-decanoyl-ACP  (cytosol)

136. 12-methyl-3-oxo-tetra-decanoyl-ACP:NADP+ oxidoreductase (rxn05376_c0), EC 1.1.1.0
   NADPH + H+ + 12-methyl-3-oxo-tetra-decanoyl-ACP ⇌ NADP + 12-methyl-3-hydroxy-tetra-decanoyl-ACP  (cytosol)
   Genes: SM9_RS04395 and SM9_RS09310

137. 12-methyl-3-hydroxy-tetra-decanoyl-ACP hydro-lyase (rxn05377_c0), EC 4.2.1.0
   12-methyl-3-hydroxy-tetra-decanoyl-ACP → H2O + 12-methyl-trans-tetra-dec-2-enoyl-ACP  (cytosol)

138. 12-methyl-trans-tetra-dec-2-enoyl-ACP:NAD+ oxidoreductase (A-specific) (rxn05437_c0), EC 1.3.1.0
   NADH + H+ + 12-methyl-trans-tetra-dec-2-enoyl-ACP → NAD + 12-methyl-tetra-decanoyl-ACP  (cytosol)

139. 12-methyl-tetra-decanoyl-ACP:malonyl-[acyl-carrier-protein] C-acyltransferase (decarboxylating) (rxn05379_c0), EC 2.3.1.0
   Malonyl-acyl-carrierprotein- + 12-methyl-tetra-decanoyl-ACP → CO2 + ACP + 14-methyl-3-oxo-hexa-decanoyl-ACP  (cytosol)

140. 14-methyl-3-oxo-hexa-decanoyl-ACP:NADP+ oxidoreductase (rxn05380_c0), EC 1.1.1.0
   NADPH + H+ + 14-methyl-3-oxo-hexa-decanoyl-ACP ⇌ NADP + 14-methyl-3-hydroxy-hexa-decanoyl-ACP  (cytosol)
   Genes: SM9_RS04395 and SM9_RS09310

141. 14-methyl-3-hydroxy-hexa-decanoyl-ACP hydro-lyase (rxn05381_c0), EC 4.2.1.0
   14-methyl-3-hydroxy-hexa-decanoyl-ACP → H2O + 14-methyl-trans-hexa-dec-2-enoyl-ACP  (cytosol)

142. 14-methyl-trans-hexa-dec-2-enoyl-ACP:NAD+ oxidoreductase (A-specific) (rxn05438_c0), EC 1.3.1.0
   NADH + H+ + 14-methyl-trans-hexa-dec-2-enoyl-ACP → NAD + 14-methyl-hexa-decanoyl-ACP  (cytosol)

143. 14-methyl-hexa-decanoyl-ACP:[acyl-carrier-protein] transferase (rxn05452_c0), EC 2.3.1.0
   CoA + 2 H+ + 14-methyl-hexa-decanoyl-ACP → fa12coa + ACP  (cytosol)

144. 5-methyl-3-oxo-hexanoyl-ACP:NADP+ oxidoreductase (rxn05385_c0), EC 1.1.1.0
   NADPH + H+ + 5-methyl-3-oxo-hexanoyl-ACP ⇌ NADP + 5-methyl-3-hydroxy-hexanoyl-ACP  (cytosol)
   Genes: SM9_RS04395 and SM9_RS09310

145. 5-methyl-3-hydroxy-hexanoyl-ACP hydro-lyase (rxn05386_c0), EC 4.2.1.0
   5-methyl-3-hydroxy-hexanoyl-ACP → H2O + 5-methyl-trans-hex-2-enoyl-ACP  (cytosol)

146. 5-methyl-trans-hex-2-enoyl-ACP:NAD+ oxidoreductase (A-specific) (rxn05439_c0), EC 1.3.1.0
   NADH + H+ + 5-methyl-trans-hex-2-enoyl-ACP → NAD + 5-methyl-hexanoyl-ACP  (cytosol)

147. 5-methyl-hexanoyl-ACP:malonyl-[acyl-carrier-protein] C-acyltransferase (decarboxylating) (rxn05388_c0), EC 2.3.1.0
   Malonyl-acyl-carrierprotein- + 5-methyl-hexanoyl-ACP → CO2 + ACP + 7-methyl-3-oxo-octanoyl-ACP  (cytosol)

148. 7-methyl-3-oxo-octanoyl-ACP:NADP+ oxidoreductase (rxn05389_c0), EC 1.1.1.0
   NADPH + H+ + 7-methyl-3-oxo-octanoyl-ACP ⇌ NADP + 7-methyl-3-hydroxy-octanoyl-ACP  (cytosol)
   Genes: SM9_RS04395 and SM9_RS09310

149. 7-methyl-3-hydroxy-octanoyl-ACP hydro-lyase (rxn05390_c0), EC 4.2.1.0
   7-methyl-3-hydroxy-octanoyl-ACP → H2O + 7-methyl-trans-oct-2-enoyl-ACP  (cytosol)

150. 7-methyl-trans-oct-2-enoyl-ACP:NAD+ oxidoreductase (A-specific) (rxn05440_c0), EC 1.3.1.0
   NADH + H+ + 7-methyl-trans-oct-2-enoyl-ACP → NAD + 7-methyl-octanoyl-ACP  (cytosol)

151. 7-methyl-octanoyl-ACP:malonyl-[acyl-carrier-protein] C-acyltransferase (decarboxylating) (rxn05392_c0), EC 2.3.1.0
   Malonyl-acyl-carrierprotein- + 7-methyl-octanoyl-ACP → CO2 + ACP + 9-methyl-3-oxo-decanoyl-ACP  (cytosol)

152. 9-methyl-3-oxo-decanoyl-ACP:NADP+ oxidoreductase (rxn05393_c0), EC 1.1.1.0
   NADPH + H+ + 9-methyl-3-oxo-decanoyl-ACP ⇌ NADP + 9-methyl-3-hydroxy-decanoyl-ACP  (cytosol)
   Genes: SM9_RS04395 and SM9_RS09310

153. 9-methyl-3-hydroxy-decanoyl-ACP hydro-lyase (rxn05394_c0), EC 4.2.1.0
   9-methyl-3-hydroxy-decanoyl-ACP → H2O + 9-methyl-trans-dec-2-enoyl-ACP  (cytosol)

154. 9-methyl-trans-dec-2-enoyl-ACP:NAD+ oxidoreductase (A-specific) (rxn05441_c0), EC 1.3.1.0
   NADH + H+ + 9-methyl-trans-dec-2-enoyl-ACP → NAD + 9-methyl-decanoyl-ACP  (cytosol)

155. 9-methyl-decanoyl-ACP:malonyl-[acyl-carrier-protein] C-acyltransferase (decarboxylating) (rxn05396_c0), EC 2.3.1.0
   Malonyl-acyl-carrierprotein- + 9-methyl-decanoyl-ACP → CO2 + ACP + 11-methyl-3-oxo-dodecanoyl-ACP  (cytosol)

156. 11-methyl-3-oxo-dodecanoyl-ACP:NADP+ oxidoreductase (rxn05397_c0), EC 1.1.1.0
   NADPH + H+ + 11-methyl-3-oxo-dodecanoyl-ACP ⇌ NADP + 11-methyl-3-hydroxy-dodecanoyl-ACP  (cytosol)
   Genes: SM9_RS04395 and SM9_RS09310

157. 11-methyl-3-hydroxy-dodecanoyl-ACP hydro-lyase (rxn05398_c0), EC 4.2.1.0
   11-methyl-3-hydroxy-dodecanoyl-ACP → H2O + 11-methyl-trans-dodec-2-enoyl-ACP  (cytosol)

158. 11-methyl-trans-dodec-2-enoyl-ACP:NAD+ oxidoreductase (A-specific) (rxn05442_c0), EC 1.3.1.0
   NADH + H+ + 11-methyl-trans-dodec-2-enoyl-ACP → NAD + 11-methyl-dodecanoyl-ACP  (cytosol)

159. 11-methyl-dodecanoyl-ACP:malonyl-[acyl-carrier-protein] C-acyltransferase (decarboxylating) (rxn05400_c0), EC 2.3.1.0
   Malonyl-acyl-carrierprotein- + 11-methyl-dodecanoyl-ACP → CO2 + ACP + 13-methyl-3-oxo-tetra-decanoyl-ACP  (cytosol)

160. 15-methyl-3-oxo-hexa-decanoyl-ACP:NADP+ oxidoreductase (rxn05405_c0), EC 1.1.1.0
   NADPH + H+ + 15-methyl-3-oxo-hexa-decanoyl-ACP ⇌ NADP + 15-methyl-3-hydroxy-hexa-decanoyl-ACP  (cytosol)
   Genes: SM9_RS04395 and SM9_RS09310

161. 15-methyl-3-hydroxy-hexa-decanoyl-ACP hydro-lyase (rxn05406_c0), EC 4.2.1.0
   15-methyl-3-hydroxy-hexa-decanoyl-ACP → H2O + 15-methyl-trans-hexa-dec-2-enoyl-ACP  (cytosol)

162. 15-methyl-trans-hexa-dec-2-enoyl-ACP:NAD+ oxidoreductase (A-specific) (rxn05444_c0), EC 1.3.1.0
   NADH + H+ + 15-methyl-trans-hexa-dec-2-enoyl-ACP → NAD + 15-methyl-hexa-decanoyl-ACP  (cytosol)

163. 15-methyl-hexa-decanoyl-ACP:[acyl-carrier-protein] transferase (rxn05454_c0), EC 2.3.1.0
   CoA + 2 H+ + 15-methyl-hexa-decanoyl-ACP → fa11coa + ACP  (cytosol)

Genes: SM9_RS03180, SM9_RS04885, SM9_RS04970, topA, SM9_RS04665, SM9_RS08415, dnaG, SM9_RS01605, SM9_RS01590, SM9_RS05125, map, SM9_RS02675, pgsA, SM9_RS08700, SM9_RS04755, SM9_RS09815, SM9_RS10475, SM9_RS04395, SM9_RS09310, budA, SM9_RS05145, SM9_RS08970, SM9_RS02005, porB, porA, porD, SM9_RS01985, purE, thiC, rnc, SM9_RS08425, SM9_RS09845, SM9_RS02500, gatC, SM9_RS07940, aspS, SM9_RS03905, SM9_RS04130, hisS, SM9_RS00360, gatA, argS, metG, ileS, pheT, serS, pheS, gatB, leuS, alaS, cysS, SM9_RS08355, SM9_RS06645, hisC, SM9_RS01795, ilvC, SM9_RS07750, msrA, SM9_RS06635, SM9_RS01635, ilvN, SM9_RS00285, SM9_RS10745, SM9_RS10760, SM9_RS10750, SM9_RS10755, SM9_RS02560